5-phospho-alpha-D-ribose 1-diphosphate biosynthesis in Zootermopsis nevadensis

Class: Metabolic intermediate biosynthesis. Proteins placed by automatic annotation (unreviewed entries).

Sub-pathway: 5-phospho-alpha-D-ribose 1-diphosphate from D-ribose 5-phosphate (route I)
Step 1 of 1: ribose-phosphate diphosphokinase (EC 2.7.6.1). Genes: L798_00232 (A0A067QM53)
  D-ribose 5-phosphate + ATP = 5-phospho-alpha-D-ribose 1-diphosphate + AMP + H(+) [RHEA:15609]
